Thymidylate biosynthesis in Fastidiosipila sanguinis CCUG 47711

Genome GCF_002998295.1 (Clostridia); 4 of 7 orthologous groups present.

- NrdD, Anaerobic ribonucleoside-triphosphate reductase (COG1328; EC 1.1.98.6): C5Q98_RS07170 (WP_106012948.1, 782 aa)
- Dut, dUTP pyrophosphatase (dUTPase) (COG0756; EC 3.6.1.23): C5Q98_RS02830 (WP_106012215.1, 172 aa)
- ThyA, Thymidylate synthase (COG0207; EC 2.1.1.45): C5Q98_RS00055 (WP_106011705.1, 277 aa)
- Tmk, Thymidylate kinase (COG0125; EC 2.7.4.9): C5Q98_RS06590 (WP_106012843.1, 218 aa)
Not found in this genome: Dcd (COG0717), Dut2 (COG4508), ThyX (COG1351)
